Glyoxylate and dicarboxylate metabolism in Treponema caldarium DSM 7334
Subsystem of EMBL GEMs Treponema caldarium DSM 7334, a genome-scale metabolic model of Treponema caldarium DSM 7334. It holds 3 reactions and 1 gene.
The model file names no subsystems; reactions are grouped by the subsystem or pathway that their identifiers have in BiGG, VMH, KEGG or MetaCyc, so a group may be only a fragment of its pathway.

reaction | equation | compartment | EC | gene rule | PMID
Glycolate oxidase | Glycolate + O2 -> Glyoxylate + Hydrogen peroxide | cytosol | 1.1.3.15 | - | -
Glyoxylate oxidase | Glyoxylate + H2O + NAD+ -> 2 H+ + NADH + Oxalate | cytosol | - | WP_013969910.1 | -
Serine-glyoxilate aminotransferase | Glyoxylate + L-Serine <-> Glycine + Hydroxypyruvate | cytosol | 2.6.1.45 | - | -